One subsystem of EMBL GEMs Sphingorhabdus marina DSM 22363, a genome-scale metabolic model of Sphingorhabdus marina DSM 22363: 3 reactions and 8 genes.
The model file names no subsystems; reactions are grouped by the subsystem or pathway that their identifiers have in BiGG, VMH, KEGG or MetaCyc, so a group may be only a fragment of its pathway.

reaction | equation | compartment | EC | gene rule | PMID
Acyl-CoA dehydrogenase (butanoyl-CoA) | Crotonoyl-CoA + H+ + NADH → Butanoyl-CoA + NAD+ | cytosol | 1.3.99.2 | WP_074203393.1 or WP_074205891.1 or WP_074206299.1 or WP_084192597.1 | -
Acyl-CoA dehydrogenase (hexanoyl-CoA) | H+ + Trans-Hex-2-enoyl-CoA + NADH → Hexanoyl-CoA (n-C6:0CoA) + NAD+ | cytosol | 1.3.1.44 | WP_074203393.1 or WP_074205891.1 | -
Fatty acid  CoA ligase  tetradecanoate | ATP + CoA + Tetradecanoate (n-C14:0) → AMP + Diphosphate + Tetradecanoyl-CoA (n-C14:0CoA) | cytosol | - | WP_074204036.1 or WP_074204338.1 or WP_074205072.1 or WP_074205894.1 | -

Subsystem: Fatty Acid Degradation